UDP-N-acetyl-alpha-D-glucosamine biosynthesis in Glycomyces buryatensis

Class: Nucleotide-sugar biosynthesis. Proteins placed by automatic annotation (unreviewed entries).

Sub-pathway: UDP-N-acetyl-alpha-D-glucosamine from N-acetyl-alpha-D-glucosamine 1-phosphate
Step 1 of 1: UDP-N-acetylglucosamine diphosphorylase (EC 2.7.7.23); glucosamine-1-phosphate N-acetyltransferase (EC 2.3.1.157). Genes: glmU (FAB82_03715, A0A4S8QE40)
  N-acetyl-alpha-D-glucosamine 1-phosphate + UTP + H(+) = UDP-N-acetyl-alpha-D-glucosamine + diphosphate [RHEA:13509]
  alpha-D-glucosamine 1-phosphate + acetyl-CoA = N-acetyl-alpha-D-glucosamine 1-phosphate + CoA + H(+) [RHEA:13725]
